Glycerophospholipid metabolism in Rickettsiella grylli
Subsystem of AGORA2 Rickettsiella grylli, a genome-scale metabolic model of Rickettsiella grylli, version 2.01. It holds 103 reactions and 12 genes.

1. 14-methyl-hexa-decanoyl-ACP[acyl-carrier-protein] transferase (AIHPDCOATA), EC 2.3.1.180
   14-methyl-hexa-decanoyl-ACP + CoA <=> acyl carrier protein + fa12coa,Anteiso-C17:0 CoA Anteisoheptadecanoyl-CoA  (cytosol)
   Genes: RICGR_RS03515
   MetaNetX MNXR53361

2. 2-methylbutanoyl-CoA[acyl-carrier-protein] transferase (2MBCOATA), EC 2.3.1.180
   2-methylbutanoyl-CoA(4-) + acyl carrier protein <=> 2-methylbutanoyl-ACP,2-methylbutyryl-ACP + CoA  (cytosol)
   Genes: RICGR_RS03515
   MetaNetX MNXR53357

3. 12-methyl-tetra-decanoyl-ACP[acyl-carrier-protein] transferase (AIPDCOATA), EC 2.3.1.180
   12-methyl-tetra-decanoyl-ACP + CoA <=> acyl carrier protein + fa4coa,Anteiso-C15:0 CoA Anteisopentadecanoyl-CoA  (cytosol)
   Genes: RICGR_RS03515
   MetaNetX MNXR53360

4. 2-methylpropionyl-CoA[acyl-carrier-protein] transferase (IBCOATA), EC 2.3.1.180
   acyl carrier protein + isobutyryl-CoA(4-) <=> 2-methylpropionyl-ACP,isobutyryl-ACP + CoA  (cytosol)
   Genes: RICGR_RS03515
   MetaNetX MNXR53359

5. 14-methyl-pentadecanoyl-ACP[acyl-carrier-protein] transferase (IHDCOATA), EC 2.3.1.180
   14-methyl-pentadecanoyl-ACP + CoA <=> acyl carrier protein + fa6coa,Iso-C16:0 CoA Isohexadecanoyl-CoA  (cytosol)
   Genes: RICGR_RS03515
   MetaNetX MNXR53365

6. 15-methyl-hexa-decanoyl-ACP[acyl-carrier-protein] transferase (IHPDCOATA), EC 2.3.1.180
   15-methyl-hexa-decanoyl-ACP + CoA <=> acyl carrier protein + fa11coa, Iso-C17:0 CoA Isoheptadecanoyl-CoA  (cytosol)
   Genes: RICGR_RS03515
   MetaNetX MNXR53363

7. 13-methyl-tetra-decanoyl-ACP[acyl-carrier-protein] transferase (IPDCOATA), EC 2.3.1.180
   13-methyl-tetra-decanoyl-ACP + CoA <=> acyl carrier protein + fa3coa,Iso-C15:0 CoA Isopentadecanoyl-CoA  (cytosol)
   Genes: RICGR_RS03515
   MetaNetX MNXR53362

8. 12-methyl-tridecanoyl-ACP[acyl-carrier-protein] transferase (ITDCOATA), EC 2.3.1.180
   12-methyl-tridecanoyl-ACP + CoA <=> acyl carrier protein + fa1coa,Iso-C14:0 CoA Isotetradecanoyl-CoA  (cytosol)
   Genes: RICGR_RS03515
   MetaNetX MNXR53364

9. 3-methylbutanoyl-CoA[acyl-carrier-protein] transferase (IVCOATA), EC 2.3.1.180
   acyl carrier protein + Isovaleryl-CoA <=> 3-methylbutanoyl-ACP,isovaleryl-ACP + CoA  (cytosol)
   Genes: RICGR_RS03515
   MetaNetX MNXR53358

10. hexadecanoyl-ACP[acyl-carrier-protein] transferase (PMTCOATA), EC 2.3.1.180
   CoA + Palmitoyl-ACP (n-C16:0ACP) <=> acyl carrier protein + Palmitoyl-CoA (n-C16:0CoA)  (cytosol)
   Genes: RICGR_RS03515
   MetaNetX MNXR78083

11. stearyl-ACP[acyl-carrier-protein] transferase (STCOATA), EC 2.3.1.180
   CoA + Octadecanoyl-ACP (n-C18:0ACP) <=> acyl carrier protein + Stearoyl-CoA (n-C18:0CoA)  (cytosol)
   Genes: RICGR_RS03515
   MetaNetX MNXR53368

12. tetradecanoyl-ACP[acyl-carrier-protein] transferase (TDCOATA), EC 2.3.1.180
   CoA + Myristoyl-ACP (n-C14:0ACP) <=> acyl carrier protein + Tetradecanoyl-CoA (n-C14:0CoA)  (cytosol)
   Genes: RICGR_RS03515
   MetaNetX MNXR53366

13. isotetradecanoyl-glycerol-3-phosphate O-acyltransferase (G3PATI14), EC 2.3.1.15
   Glycerol 3-phosphate + H+ + fa1coa,Iso-C14:0 CoA Isotetradecanoyl-CoA => 1-isotetradecanoyl-sn-glycerol 3-phosphate (12-methyl-tridecanoyl, iso-C14) + CoA  (cytosol)
   Genes: RICGR_RS03525 and RICGR_RS04795
   MetaNetX MNXR28664

14. isopentadecanoyl-glycerol-3-phosphate O-acyltransferase (G3PATI15), EC 2.3.1.15
   Glycerol 3-phosphate + H+ + fa3coa,Iso-C15:0 CoA Isopentadecanoyl-CoA => 1-isopentadecanoyl-sn-glycerol 3-phosphate (13-methyl-tetradecanoyl, iso-C15) + CoA  (cytosol)
   Genes: RICGR_RS04795 and RICGR_RS03525
   MetaNetX MNXR28665

15. isoheptadecanoyl-1-acylglycerol-3-phosphate O-acyltransferase (ACOAAGPATI17), EC 2.3.1.51
   1-isoheptadecanoyl-sn-glycerol 3-phosphate (15-methyl-hexadecanoyl, iso-C17) + fa11coa, Iso-C17:0 CoA Isoheptadecanoyl-CoA => CoA + 1,2-diisoheptadecanoyl-sn-glycerol 3-phosphate (15-methyl-hexadecanoyl, iso-C17)  (cytosol)
   MetaNetX MNXR28672

16. isoheptadecanoyl-phosphatidate cytidylyltransferase (DASYNI17), EC 2.7.7.41
   CTP + H+ + 1,2-diisoheptadecanoyl-sn-glycerol 3-phosphate (15-methyl-hexadecanoyl, iso-C17) => CDP-1,2-diisoheptadecanoylglycerol (15-methyl-hexadecanoyl, iso-C17) + Diphosphate  (cytosol)
   Genes: RICGR_RS02905
   MetaNetX MNXR80501

17. isoheptadecanoyl-CDPdiacylglycerolsn-glycerol-3-phosphate 3-phosphatidyltransferase (PGSAI17), EC 2.7.8.5
   CDP-1,2-diisoheptadecanoylglycerol (15-methyl-hexadecanoyl, iso-C17) + Glycerol 3-phosphate => CMP + H+ + Phosphatidylglycerophosphate (15-methyl-hexadecanoyl, iso-C17)  (cytosol)
   Genes: RICGR_RS03670 or RICGR_RS02865
   MetaNetX MNXR28716

18. isoheptadecanoyl-Phosphatidylglycerophosphate phosphohydrolase (PGPPI17), EC 3.1.3.27
   H2O + Phosphatidylglycerophosphate (15-methyl-hexadecanoyl, iso-C17) => Phosphatidylglycerol (15-methyl-hexadecanoyl, iso-C17) + phosphate  (cytosol)
   Genes: RICGR_RS01780
   MetaNetX MNXR28722

19. isoheptadecanoyl-cardiolipin synthase (CLPNSI17), EC 2.7.8.-
   2 Phosphatidylglycerol (15-methyl-hexadecanoyl, iso-C17) <=> cardiolipin (15-methyl-hexadecanoyl, iso-C17) + Glycerol  (cytosol)
   MetaNetX MNXR80556

20. stearoyl-cardiolipin synthase (CLPNS180), EC 2.7.8.-
   2 Phosphatidylglycerol (dioctadecanoyl, n-C18:0) <=> cardiolipin (tetraoctadecanoyl, n-C18:0) + Glycerol  (cytosol)
   MetaNetX MNXR80555

21. anteisoheptadecanoyl-cardiolipin synthase (CLPNSAI17), EC 2.7.8.-
   2 Phosphatidylglycerol (14-methyl-hexadecanoyl, anteiso-C17) <=> cardiolipin (14-methyl-hexadecanoyl, anteiso-C17) + Glycerol  (cytosol)
   MetaNetX MNXR80557

22. Glycerol Kinase (GLYK), EC 2.7.1.30
   ATP + Glycerol => ADP + Glycerol 3-phosphate + H+  (cytosol)
   Rhea 21647; KEGG R00847; MetaNetX MNXR100348

23. glycerol-3-phosphate acyltransferase (C12:0) (G3PAT120), EC 2.3.1.15
   Dodecanoyl-ACP (n-C12:0ACP) + Glycerol 3-phosphate => 1-acyl-sn-glycerol 3-phosphate(2-) + acyl carrier protein  (cytosol)
   Genes: RICGR_RS04795 and RICGR_RS03525
   MetaNetX MNXR55513

24. glycerol-3-phosphate acyltransferase (C14:0) (G3PAT140), EC 2.3.1.15
   Glycerol 3-phosphate + Myristoyl-ACP (n-C14:0ACP) => 1-tetradecanoyl-sn-glycerol 3-phosphate + acyl carrier protein  (cytosol)
   Genes: RICGR_RS03525 and RICGR_RS04795
   MetaNetX MNXR69065

25. glycerol-3-phosphate acyltransferase (C14:1) (G3PAT141), EC 2.3.1.15
   Glycerol 3-phosphate + cis-tetradec-7-enoyl-[acyl-carrier protein] (n-C14:1) => 1-tetradec-7-enoyl-sn-glycerol 3-phosphate + acyl carrier protein  (cytosol)
   Genes: RICGR_RS04795 and RICGR_RS03525
   MetaNetX MNXR69066

26. glycerol-3-phosphate acyltransferase (C16:0) (G3PAT160), EC 2.3.1.15
   Glycerol 3-phosphate + Palmitoyl-ACP (n-C16:0ACP) => 1-hexadecanoyl-sn-glycerol 3-phosphate + acyl carrier protein  (cytosol)
   Genes: RICGR_RS03525 and RICGR_RS04795
   MetaNetX MNXR69067

27. glycerol-3-phosphate acyltransferase (C16:1) (G3PAT161), EC 2.3.1.15
   Glycerol 3-phosphate + cis-hexadec-9-enoyl-[acyl-carrier protein] (n-C16:1) => 1-hexadec-9-enoyl-sn-glycerol 3-phosphate + acyl carrier protein  (cytosol)
   Genes: RICGR_RS03525 and RICGR_RS04795
   MetaNetX MNXR82925

28. glycerol-3-phosphate acyltransferase (C18:0) (G3PAT180), EC 2.3.1.15
   Glycerol 3-phosphate + Octadecanoyl-ACP (n-C18:0ACP) => 1-octadecanoyl-sn-glycerol 3-phosphate + acyl carrier protein  (cytosol)
   Genes: RICGR_RS04795 and RICGR_RS03525
   MetaNetX MNXR82926

29. 1-octadecanoyl-sn-glycerol 3-phosphate O-acyltransferase (n-C18:0) (AGPAT180), EC 2.3.1.51
   1-octadecanoyl-sn-glycerol 3-phosphate + Octadecanoyl-ACP (n-C18:0ACP) => acyl carrier protein + 1,2-dioctadecanoyl-sn-glycerol 3-phosphate  (cytosol)
   MetaNetX MNXR81586

30. CDP-diacylglycerol synthetase (n-C18:0) (DASYN180), EC 2.7.7.41
   CTP + H+ + 1,2-dioctadecanoyl-sn-glycerol 3-phosphate => CDP-1,2-dioctadecanoylglycerol + Diphosphate  (cytosol)
   Genes: RICGR_RS02905
   MetaNetX MNXR82154

31. Phosphatidylglycerol synthase (n-C18:0) (PGSA180), EC 2.7.8.5
   CDP-1,2-dioctadecanoylglycerol + Glycerol 3-phosphate => CMP + H+ + Phosphatidylglycerophosphate (dioctadecanoyl, n-C18:0)  (cytosol)
   Genes: RICGR_RS03670 or RICGR_RS02865
   MetaNetX MNXR69698

32. phosphatidylglycerol phosphate phosphatase (n-C18:0) (PGPP180), EC 3.1.3.27
   H2O + Phosphatidylglycerophosphate (dioctadecanoyl, n-C18:0) => Phosphatidylglycerol (dioctadecanoyl, n-C18:0) + phosphate  (cytosol)
   Genes: RICGR_RS01780
   MetaNetX MNXR69686

33. Phosphatidylserine syntase (n-C18:0) (PSSA180), EC 2.7.8.8
   CDP-1,2-dioctadecanoylglycerol + L-serine => CMP + H+ + phosphatidylserine (dioctadecanoyl, n-C18:0)  (cytosol)
   Genes: RICGR_RS00790
   MetaNetX MNXR69817

34. Phosphatidylserine decarboxylase (n-C18:0) (PSD180), EC 4.1.1.65
   H+ + phosphatidylserine (dioctadecanoyl, n-C18:0) => CO2 + phosphatidylethanolamine (dioctadecanoyl, n-C18:0)  (cytosol)
   Genes: RICGR_RS00815
   MetaNetX MNXR69806

35. glycerol-3-phosphate acyltransferase (C18:1) (G3PAT181), EC 2.3.1.15
   Glycerol 3-phosphate + cis-octadec-11-enoyl-[acyl-carrier protein] (n-C18:1) => 1-octadec-11-enoyl-sn-glycerol 3-phosphate + acyl carrier protein  (cytosol)
   Genes: RICGR_RS03525 and RICGR_RS04795
   MetaNetX MNXR82928

36. anteisopentadecanoyl-glycerol-3-phosphate O-acyltransferase (G3PATAI15), EC 2.3.1.15
   fa4coa,Anteiso-C15:0 CoA Anteisopentadecanoyl-CoA + Glycerol 3-phosphate + H+ => 1-anteisopentadecanoyl-sn-glycerol 3-phosphate (12-methyl-tetradecanoyl, anteiso-C15) + CoA  (cytosol)
   Genes: RICGR_RS03525 and RICGR_RS04795
   MetaNetX MNXR28666

37. anteisoheptadecanoyl-glycerol-3-phosphate O-acyltransferase (G3PATAI17), EC 2.3.1.15
   fa12coa,Anteiso-C17:0 CoA Anteisoheptadecanoyl-CoA + Glycerol 3-phosphate => 1-anteisoheptadecanoyl-sn-glycerol 3-phosphate (14-methyl-hexadecanoyl, anteiso-C17) + CoA  (cytosol)
   Genes: RICGR_RS04795 and RICGR_RS03525
   MetaNetX MNXR28663

38. anteisoheptadecanoyl-1-acylglycerol-3-phosphate O-acyltransferase (ACOAAGPATAI17), EC 2.3.1.51
   1-anteisoheptadecanoyl-sn-glycerol 3-phosphate (14-methyl-hexadecanoyl, anteiso-C17) + fa12coa,Anteiso-C17:0 CoA Anteisoheptadecanoyl-CoA => CoA + 1,2-dianteisoheptadecanoyl-sn-glycerol 3-phosphate (14-methyl-hexadecanoyl, anteiso-C17)  (cytosol)
   MetaNetX MNXR28671

39. anteisoheptadecanoyl-phosphatidate cytidylyltransferase (DASYNAI17), EC 2.7.7.41
   CTP + H+ + 1,2-dianteisoheptadecanoyl-sn-glycerol 3-phosphate (14-methyl-hexadecanoyl, anteiso-C17) => CDP-1,2-dianteisoheptadecanoylglycerol (14-methyl-hexadecanoyl, anteiso-C17) + Diphosphate  (cytosol)
   Genes: RICGR_RS02905
   MetaNetX MNXR80502

40. anteisoheptadecanoyl-CDPdiacylglycerolsn-glycerol-3-phosphate 3-phosphatidyltransferase (PGSAAI17), EC 2.7.8.5
   CDP-1,2-dianteisoheptadecanoylglycerol (14-methyl-hexadecanoyl, anteiso-C17) + Glycerol 3-phosphate => CMP + H+ + Phosphatidylglycerophosphate (14-methyl-hexadecanoyl, anteiso-C17)  (cytosol)
   Genes: RICGR_RS03670 or RICGR_RS02865
   MetaNetX MNXR28717

41. anteisoheptadecanoyl-Phosphatidylglycerophosphate phosphohydrolase (PGPPAI17), EC 3.1.3.27
   H2O + Phosphatidylglycerophosphate (14-methyl-hexadecanoyl, anteiso-C17) => Phosphatidylglycerol (14-methyl-hexadecanoyl, anteiso-C17) + phosphate  (cytosol)
   Genes: RICGR_RS01780
   MetaNetX MNXR28723

42. anteisoheptadecanoyl-CDPdiacylglycerol-serine O-phosphatidyltransferase (PSSAAI17), EC 2.7.8.8
   CDP-1,2-dianteisoheptadecanoylglycerol (14-methyl-hexadecanoyl, anteiso-C17) + L-serine => CMP + H+ + Phosphatidylserine (14-methyl-hexadecanoyl, anteiso-C17)  (cytosol)
   Genes: RICGR_RS00790
   MetaNetX MNXR28684

43. anteisoheptadecanoyl-phosphatidylserine decarboxylase (PSDAI17), EC 4.1.1.65
   H+ + Phosphatidylserine (14-methyl-hexadecanoyl, anteiso-C17) => CO2 + Phosphatidylethanolamine (14-methyl-hexadecanoyl, anteiso-C17)  (cytosol)
   Genes: RICGR_RS00815
   MetaNetX MNXR28690

44. isohexadecanoyl-glycerol-3-phosphate O-acyltransferase (G3PATI16), EC 2.3.1.15
   Glycerol 3-phosphate + H+ + fa6coa,Iso-C16:0 CoA Isohexadecanoyl-CoA => 1-isohexadecanoyl-sn-glycerol 3-phosphate (14-methyl-pentadecanoyl, iso-C16) + CoA  (cytosol)
   Genes: RICGR_RS04795 and RICGR_RS03525
   MetaNetX MNXR28667

45. isoheptadecanoyl-glycerol-3-phosphate O-acyltransferase (G3PATI17), EC 2.3.1.15
   Glycerol 3-phosphate + fa11coa, Iso-C17:0 CoA Isoheptadecanoyl-CoA => 1-isoheptadecanoyl-sn-glycerol 3-phosphate (15-methyl-hexadecanoyl, iso-C17) + CoA  (cytosol)
   Genes: RICGR_RS04795 and RICGR_RS03525
   MetaNetX MNXR28662

46. Glycerol-3-Phosphate Dehydrogenase (NAD) (G3PD1), EC 1.1.1.94
   Glycerol 3-phosphate + NAD+ <=> Dihydroxyacetone phosphate + H+ + NADH  (cytosol)
   Genes: RICGR_RS05915
   MetaNetX MNXR2438

47. Alkaline Phosphatase (ALKP), EC 3.1.3.1
   Dihydroxyacetone phosphate + H2O => glycerone + phosphate  (cytosol)
   Genes: RICGR_RS04055
   MetaNetX MNXR662

48. glycerol-3-phosphate dehydrogenase (NADP) (G3PD2), EC 1.1.1.94
   Glycerol 3-phosphate + NADP+ => Dihydroxyacetone phosphate + H+ + NADPH  (cytosol)
   Genes: RICGR_RS05915
   Rhea 11099; KEGG R00844; MetaNetX MNXR99877

49. Phosphatidylglycerol synthase (n-C12:0) (PGSA120), EC 2.7.8.5
   CDP-1,2-didodecanoylglycerol + Glycerol 3-phosphate => CMP + H+ + Phosphatidylglycerophosphate (didodecanoyl, n-C12:0)  (cytosol)
   Genes: RICGR_RS03670 or RICGR_RS02865
   MetaNetX MNXR69692

50. phosphatidylglycerol phosphate phosphatase (n-C14:0) (PGPP120), EC 3.1.3.27
   H2O + Phosphatidylglycerophosphate (didodecanoyl, n-C12:0) => Phosphatidylglycerol (didodecanoyl, n-C12:0) + phosphate  (cytosol)
   Genes: RICGR_RS01780
   MetaNetX MNXR69680

51. Phosphatidylglycerol synthase (n-C14:0) (PGSA140), EC 2.7.8.5
   CDP-1,2-ditetradecanoylglycerol + Glycerol 3-phosphate => CMP + H+ + Phosphatidylglycerophosphate (ditetradecanoyl, n-C14:0)  (cytosol)
   Genes: RICGR_RS03670 or RICGR_RS02865
   MetaNetX MNXR69693

52. phosphatidylglycerol phosphate phosphatase (n-C14:0) (PGPP140), EC 3.1.3.27
   H2O + Phosphatidylglycerophosphate (ditetradecanoyl, n-C14:0) => Phosphatidylglycerol (ditetradecanoyl, n-C14:0) + phosphate  (cytosol)
   Genes: RICGR_RS01780
   MetaNetX MNXR94243

53. Phosphatidylglycerol synthase (n-C14:1) (PGSA141), EC 2.7.8.5
   CDP-1,2-ditetradec-7-enoylglycerol + Glycerol 3-phosphate => CMP + H+ + Phosphatidylglycerophosphate (ditetradec-7-enoyl, n-C14:1)  (cytosol)
   Genes: RICGR_RS02865 or RICGR_RS03670
   MetaNetX MNXR69694

54. phosphatidylglycerol phosphate phosphatase (n-C14:1) (PGPP141), EC 3.1.3.27
   H2O + Phosphatidylglycerophosphate (ditetradec-7-enoyl, n-C14:1) => Phosphatidylglycerol (ditetradec-7-enoyl, n-C14:1) + phosphate  (cytosol)
   Genes: RICGR_RS01780
   MetaNetX MNXR94244

55. Phosphatidylglycerol synthase (n-C16:0) (PGSA160), EC 2.7.8.5
   CDP-1,2-dihexadecanoylglycerol + Glycerol 3-phosphate => CMP + H+ + Phosphatidylglycerophosphate (dihexadecanoyl, n-C16:0)  (cytosol)
   Genes: RICGR_RS03670 or RICGR_RS02865
   MetaNetX MNXR69695

56. phosphatidylglycerol phosphate phosphatase (n-C16:0) (PGPP160), EC 3.1.3.27
   H2O + Phosphatidylglycerophosphate (dihexadecanoyl, n-C16:0) => Phosphatidylglycerol (dihexadecanoyl, n-C16:0) + phosphate  (cytosol)
   Genes: RICGR_RS01780
   MetaNetX MNXR69683

57. Phosphatidylglycerol synthase (n-C16:1) (PGSA161), EC 2.7.8.5
   CDP-1,2-dihexadec-9-enoylglycerol + Glycerol 3-phosphate => CMP + H+ + Phosphatidylglycerophosphate (dihexadec-9-enoyl, n-C16:1)  (cytosol)
   Genes: RICGR_RS02865 or RICGR_RS03670
   MetaNetX MNXR69697

58. phosphatidylglycerol phosphate phosphatase (n-C16:1) (PGPP161), EC 3.1.3.27
   H2O + Phosphatidylglycerophosphate (dihexadec-9-enoyl, n-C16:1) => Phosphatidylglycerol (dihexadec-9-enoyl, n-C16:1) + phosphate  (cytosol)
   Genes: RICGR_RS01780
   MetaNetX MNXR69685

59. Phosphatidylglycerol synthase (n-C18:1) (PGSA181), EC 2.7.8.5
   CDP-1,2-dioctadec-11-enoylglycerol + Glycerol 3-phosphate => CMP + H+ + Phosphatidylglycerophosphate (dioctadec-11-enoyl, n-C18:1)  (cytosol)
   Genes: RICGR_RS03670 or RICGR_RS02865
   MetaNetX MNXR69699

60. phosphatidylglycerol phosphate phosphatase (n-C18:1) (PGPP181), EC 3.1.3.27
   H2O + Phosphatidylglycerophosphate (dioctadec-11-enoyl, n-C18:1) => Phosphatidylglycerol (dioctadec-11-enoyl, n-C18:1) + phosphate  (cytosol)
   Genes: RICGR_RS01780
   MetaNetX MNXR69687

61. anteisopentadecanoyl-CDPdiacylglycerolsn-glycerol-3-phosphate 3-phosphatidyltransferase (PGSAAI15), EC 2.7.8.5
   CDP-1,2-dianteisopentadecanoylglycerol (12-methyl-tetradecanoyl, anteiso-C15) + Glycerol 3-phosphate => CMP + H+ + Phosphatidylglycerophosphate (12-methyl-tetradecanoyl, anteiso-C15)  (cytosol)
   Genes: RICGR_RS03670 or RICGR_RS02865
   MetaNetX MNXR28720

62. anteisopentadecanoyl-Phosphatidylglycerophosphate phosphohydrolase (PGPPAI15), EC 3.1.3.27
   H2O + Phosphatidylglycerophosphate (12-methyl-tetradecanoyl, anteiso-C15) => Phosphatidylglycerol (12-methyl-tetradecanoyl, anteiso-C15) + phosphate  (cytosol)
   Genes: RICGR_RS01780
   MetaNetX MNXR28726

63. isotetradecanoyl-CDPdiacylglycerolsn-glycerol-3-phosphate 3-phosphatidyltransferase (PGSAI14), EC 2.7.8.5
   CDP-1,2-diisotetradecanoylglycerol (12-methyl-tridecanoyl, iso-C14) + Glycerol 3-phosphate => CMP + H+ + Phosphatidylglycerophosphate (12-methyltridecanoyl, iso-C14)  (cytosol)
   Genes: RICGR_RS03670 or RICGR_RS02865
   MetaNetX MNXR28718

64. isotetradecanoyl-Phosphatidylglycerophosphate phosphohydrolase (PGPPI14), EC 3.1.3.27
   H2O + Phosphatidylglycerophosphate (12-methyltridecanoyl, iso-C14) => Phosphatidylglycerol (12-methyltridecanoyl, iso-C14) + phosphate  (cytosol)
   Genes: RICGR_RS01780
   MetaNetX MNXR28724

65. isopentadecanoyl-CDPdiacylglycerolsn-glycerol-3-phosphate 3-phosphatidyltransferase (PGSAI15), EC 2.7.8.5
   CDP-1,2-diisopentadecanoylglycerol (13-methyl-tetradecanoyl, iso-C15) + Glycerol 3-phosphate => CMP + H+ + Phosphatidylglycerophosphate (13-methyltetradecanoyl, iso-C15)  (cytosol)
   Genes: RICGR_RS02865 or RICGR_RS03670
   MetaNetX MNXR28719

66. isopentadecanoyl-Phosphatidylglycerophosphate phosphohydrolase (PGPPI15), EC 3.1.3.27
   H2O + Phosphatidylglycerophosphate (13-methyltetradecanoyl, iso-C15) => Phosphatidylglycerol (13-methyltetradecanoyl, iso-C15) + phosphate  (cytosol)
   Genes: RICGR_RS01780
   MetaNetX MNXR28725

67. isohexadecanoyl-CDPdiacylglycerolsn-glycerol-3-phosphate 3-phosphatidyltransferase (PGSAI16), EC 2.7.8.5
   CDP-1,2-diisohexadecanoylglycerol (14-methyl-pentadecanoyl, iso-C16) + Glycerol 3-phosphate => CMP + H+ + Phosphatidylglycerophosphate (14-methylpentadecanoyl, iso-C16)  (cytosol)
   Genes: RICGR_RS03670 or RICGR_RS02865
   MetaNetX MNXR28721

68. isohexadecanoyl-Phosphatidylglycerophosphate phosphohydrolase (PGPPI16), EC 3.1.3.27
   H2O + Phosphatidylglycerophosphate (14-methylpentadecanoyl, iso-C16) => Phosphatidylglycerol (14-methylpentadecanoyl, iso-C16) + phosphate  (cytosol)
   Genes: RICGR_RS01780
   MetaNetX MNXR28727

69. isoheptadecanoyl-CDPdiacylglycerol-serine O-phosphatidyltransferase (PSSAI17), EC 2.7.8.8
   CDP-1,2-diisoheptadecanoylglycerol (15-methyl-hexadecanoyl, iso-C17) + L-serine => CMP + H+ + Phosphatidylserine (15-methyl-hexadecanoyl, iso-C17)  (cytosol)
   Genes: RICGR_RS00790
   MetaNetX MNXR28683

70. isoheptadecanoyl-phosphatidylserine decarboxylase (PSDI17), EC 4.1.1.65
   H+ + Phosphatidylserine (15-methyl-hexadecanoyl, iso-C17) => CO2 + Phosphatidylethanolamine (15-methyl-hexadecanoyl, iso-C17)  (cytosol)
   Genes: RICGR_RS00815
   MetaNetX MNXR28689

71. CDP-diacylglycerol synthetase (n-C12:0) (DASYN120), EC 2.7.7.41
   CTP + H+ + 1,2-didodecanoyl-sn-glycerol 3-phosphate => CDP-1,2-didodecanoylglycerol + Diphosphate  (cytosol)
   Genes: RICGR_RS02905
   MetaNetX MNXR68647

72. Phosphatidylserine syntase (n-C12:0) (PSSA120), EC 2.7.8.8
   CDP-1,2-didodecanoylglycerol + L-serine => CMP + H+ + phosphatidylserine (didodecanoyl, n-C12:0)  (cytosol)
   Genes: RICGR_RS00790
   MetaNetX MNXR69812

73. Phosphatidylserine decarboxylase (n-C12:0) (PSD120), EC 4.1.1.65
   H+ + phosphatidylserine (didodecanoyl, n-C12:0) => CO2 + phosphatidylethanolamine (didodecanoyl, n-C12:0)  (cytosol)
   Genes: RICGR_RS00815
   MetaNetX MNXR84034

74. CDP-diacylglycerol synthetase (n-C14:0) (DASYN140), EC 2.7.7.41
   CTP + H+ + 1,2-ditetradecanoyl-sn-glycerol 3-phosphate => CDP-1,2-ditetradecanoylglycerol + Diphosphate  (cytosol)
   Genes: RICGR_RS02905
   MetaNetX MNXR82152

75. Phosphatidylserine syntase (n-C14:0) (PSSA140), EC 2.7.8.8
   CDP-1,2-ditetradecanoylglycerol + L-serine => CMP + H+ + phosphatidylserine (ditetradecanoyl, n-C14:0)  (cytosol)
   Genes: RICGR_RS00790
   MetaNetX MNXR69813

76. Phosphatidylserine decarboxylase (n-C14:0) (PSD140), EC 4.1.1.65
   H+ + phosphatidylserine (ditetradecanoyl, n-C14:0) => CO2 + phosphatidylethanolamine (ditetradecanoyl, n-C14:0)  (cytosol)
   Genes: RICGR_RS00815
   MetaNetX MNXR69802

77. CDP-diacylglycerol synthetase (n-C14:1) (DASYN141), EC 2.7.7.41
   CTP + H+ + 1,2-ditetradec-7-enoyl-sn-glycerol 3-phosphate => CDP-1,2-ditetradec-7-enoylglycerol + Diphosphate  (cytosol)
   Genes: RICGR_RS02905
   MetaNetX MNXR68649

78. Phosphatidylserine syntase (n-C14:1) (PSSA141), EC 2.7.8.8
   CDP-1,2-ditetradec-7-enoylglycerol + L-serine => CMP + H+ + phosphatidylserine (ditetradec-7-enoyl, n-C14:1)  (cytosol)
   Genes: RICGR_RS00790
   MetaNetX MNXR69814

79. Phosphatidylserine decarboxylase (n-C14:1) (PSD141), EC 4.1.1.65
   H+ + phosphatidylserine (ditetradec-7-enoyl, n-C14:1) => CO2 + phosphatidylethanolamine (ditetradec-7-enoyl, n-C14:1)  (cytosol)
   Genes: RICGR_RS00815
   MetaNetX MNXR94266

80. CDP-diacylglycerol synthetase (n-C16:0) (DASYN160), EC 2.7.7.41
   CTP + H+ + 1,2-dihexadecanoyl-sn-glycerol 3-phosphate => CDP-1,2-dihexadecanoylglycerol + Diphosphate  (cytosol)
   Genes: RICGR_RS02905
   MetaNetX MNXR82153

81. Phosphatidylserine syntase (n-C16:0) (PSSA160), EC 2.7.8.8
   CDP-1,2-dihexadecanoylglycerol + L-serine => CMP + H+ + phosphatidylserine (dihexadecanoyl, n-C16:0)  (cytosol)
   Genes: RICGR_RS00790
   MetaNetX MNXR69815

82. Phosphatidylserine decarboxylase (n-C16:0) (PSD160), EC 4.1.1.65
   H+ + phosphatidylserine (dihexadecanoyl, n-C16:0) => CO2 + phosphatidylethanolamine (dihexadecanoyl, n-C16:0)  (cytosol)
   Genes: RICGR_RS00815
   MetaNetX MNXR69804

83. CDP-diacylglycerol synthetase (n-C16:1) (DASYN161), EC 2.7.7.41
   CTP + H+ + 1,2-dihexadec-9-enoyl-sn-glycerol 3-phosphate => CDP-1,2-dihexadec-9-enoylglycerol + Diphosphate  (cytosol)
   Genes: RICGR_RS02905
   MetaNetX MNXR68652

84. Phosphatidylserine syntase (n-C16:1) (PSSA161), EC 2.7.8.8
   CDP-1,2-dihexadec-9-enoylglycerol + L-serine => CMP + H+ + phosphatidylserine (dihexadec-9-enoyl, n-C16:1)  (cytosol)
   Genes: RICGR_RS00790
   MetaNetX MNXR69816

85. Phosphatidylserine decarboxylase (n-C16:1) (PSD161), EC 4.1.1.65
   H+ + phosphatidylserine (dihexadec-9-enoyl, n-C16:1) => CO2 + phosphatidylethanolamine (dihexadec-9enoyl, n-C16:1)  (cytosol)
   Genes: RICGR_RS00815
   MetaNetX MNXR84036

86. CDP-diacylglycerol synthetase (n-C18:1) (DASYN181), EC 2.7.7.41
   CTP + H+ + 1,2-dioctadec-11-enoyl-sn-glycerol 3-phosphate => CDP-1,2-dioctadec-11-enoylglycerol + Diphosphate  (cytosol)
   Genes: RICGR_RS02905
   MetaNetX MNXR68654

87. Phosphatidylserine syntase (n-C18:1) (PSSA181), EC 2.7.8.8
   CDP-1,2-dioctadec-11-enoylglycerol + L-serine => CMP + H+ + phosphatidylserine (dioctadec-11-enoyl, n-C18:1)  (cytosol)
   Genes: RICGR_RS00790
   MetaNetX MNXR69818

88. Phosphatidylserine decarboxylase (n-C18:1) (PSD181), EC 4.1.1.65
   H+ + phosphatidylserine (dioctadec-11-enoyl, n-C18:1) => CO2 + phosphatidylethanolamine (dioctadec-11-enoyl, n-C18:1)  (cytosol)
   Genes: RICGR_RS00815
   MetaNetX MNXR69807

89. anteisopentadecanoyl-phosphatidate cytidylyltransferase (DASYNAI15), EC 2.7.7.41
   CTP + H+ + 1,2-dianteisopentadecanoyl-sn-glycerol 3-phosphate (12-methyl-tetradecanoyl, anteiso-C15) => CDP-1,2-dianteisopentadecanoylglycerol (12-methyl-tetradecanoyl, anteiso-C15) + Diphosphate  (cytosol)
   Genes: RICGR_RS02905
   MetaNetX MNXR80505

90. anteisopentadecanoyl-CDPdiacylglycerol-serine O-phosphatidyltransferase (PSSAAI15), EC 2.7.8.8
   CDP-1,2-dianteisopentadecanoylglycerol (12-methyl-tetradecanoyl, anteiso-C15) + L-serine => CMP + H+ + Phosphatidylserine (12-methyl-tetradecanoyl, anteiso-C15)  (cytosol)
   Genes: RICGR_RS00790
   MetaNetX MNXR28687

91. anteisopentadecanoyl-phosphatidylserine decarboxylase (PSDAI15), EC 4.1.1.65
   H+ + Phosphatidylserine (12-methyl-tetradecanoyl, anteiso-C15) => CO2 + Phosphatidylethanolamine (12-methyl-tetradecanoyl, anteiso-C15)  (cytosol)
   Genes: RICGR_RS00815
   MetaNetX MNXR28693

92. isotetradecanoyl-phosphatidate cytidylyltransferase (DASYNI14), EC 2.7.7.41
   CTP + H+ + 1,2-diisotetradecanoyl-sn-glycerol 3-phosphate (12-methyl-tridecanoyl, iso-C14) => CDP-1,2-diisotetradecanoylglycerol (12-methyl-tridecanoyl, iso-C14) + Diphosphate  (cytosol)
   Genes: RICGR_RS02905
   MetaNetX MNXR80503

93. isotetradecanoyl-CDPdiacylglycerol-serine O-phosphatidyltransferase (PSSAI14), EC 2.7.8.8
   CDP-1,2-diisotetradecanoylglycerol (12-methyl-tridecanoyl, iso-C14) + L-serine => CMP + H+ + Phosphatidylserine (12-methyl-tridecanoyl, iso-C14)  (cytosol)
   Genes: RICGR_RS00790
   MetaNetX MNXR28685

94. isotetradecanoyl-phosphatidylserine decarboxylase (PSDI14), EC 4.1.1.65
   H+ + Phosphatidylserine (12-methyl-tridecanoyl, iso-C14) => CO2 + Phosphatidylethanolamine (12-methyl-tridecanoyl, iso-C14)  (cytosol)
   Genes: RICGR_RS00815
   MetaNetX MNXR28691

95. isopentadecanoyl-phosphatidate cytidylyltransferase (DASYNI15), EC 2.7.7.41
   CTP + H+ + 1,2-diisopentadecanoyl-sn-glycerol 3-phosphate (13-methyl-tetradecanoyl, iso-C15) => CDP-1,2-diisopentadecanoylglycerol (13-methyl-tetradecanoyl, iso-C15) + Diphosphate  (cytosol)
   Genes: RICGR_RS02905
   MetaNetX MNXR80504

96. isopentadecanoyl-CDPdiacylglycerol-serine O-phosphatidyltransferase (PSSAI15), EC 2.7.8.8
   CDP-1,2-diisopentadecanoylglycerol (13-methyl-tetradecanoyl, iso-C15) + L-serine => CMP + H+ + Phosphatidylserine (13-methyl-tetradecanoyl, iso-C15)  (cytosol)
   Genes: RICGR_RS00790
   MetaNetX MNXR28686

97. isopentadecanoyl-phosphatidylserine decarboxylase (PSDI15), EC 4.1.1.65
   H+ + Phosphatidylserine (13-methyl-tetradecanoyl, iso-C15) => CO2 + Phosphatidylethanolamine (13-methyl-tetradecanoyl, iso-C15)  (cytosol)
   Genes: RICGR_RS00815
   MetaNetX MNXR28692

98. isohexadecanoyl-phosphatidate cytidylyltransferase (DASYNI16), EC 2.7.7.41
   CTP + H+ + 1,2-diisohexadecanoyl-sn-glycerol 3-phosphate (14-methyl-pentadecanoyl, iso-C16) => CDP-1,2-diisohexadecanoylglycerol (14-methyl-pentadecanoyl, iso-C16) + Diphosphate  (cytosol)
   Genes: RICGR_RS02905
   MetaNetX MNXR80506

99. isohexadecanoyl-CDPdiacylglycerol-serine O-phosphatidyltransferase (PSSAI16), EC 2.7.8.8
   CDP-1,2-diisohexadecanoylglycerol (14-methyl-pentadecanoyl, iso-C16) + L-serine => CMP + H+ + Phosphatidylserine (14-methyl-pentadecanoyl, iso-C16)  (cytosol)
   Genes: RICGR_RS00790
   MetaNetX MNXR28688

100. isohexadecanoyl-phosphatidylserine decarboxylase (PSDI16), EC 4.1.1.65
   H+ + Phosphatidylserine (14-methyl-pentadecanoyl, iso-C16) => CO2 + Phosphatidylethanolamine (14-methyl-pentadecanoyl, iso-C16)  (cytosol)
   Genes: RICGR_RS00815
   MetaNetX MNXR28694

101. Glycerophosphodiester Phosphodiesterase (Glycerophosphocholine) (GPDDA1), EC 3.1.4.2, 3.1.4.46
   sn-Glycero-3-phosphocholine + H2O => Choline + Glycerol 3-phosphate + H+  (cytosol)
   Genes: RICGR_RS00560
   Rhea 16064; KEGG R01030; MetaNetX MNXR100410

102. Glycerophosphodiester phosphodiesterase (Glycerophosphoethanolamine) (GPDDA2), EC 3.1.4.46
   sn-Glycero-3-phosphoethanolamine + H2O => Ethanolamine + Glycerol 3-phosphate + H+  (cytosol)
   Genes: RICGR_RS00560
   MetaNetX MNXR2803

103. Glycerophosphodiester phosphodiesterase (Glycerophosphoglycerol) (GPDDA4), EC 3.1.4.46
   Glycerophosphoglycerol + H2O => Glycerol 3-phosphate + Glycerol + H+  (cytosol)
   Genes: RICGR_RS00560
   MetaNetX MNXR69183

Genes: RICGR_RS03515, RICGR_RS04055, RICGR_RS02905, RICGR_RS04795, RICGR_RS03525, RICGR_RS05915, RICGR_RS00560, RICGR_RS01780, RICGR_RS03670, RICGR_RS02865, RICGR_RS00815, RICGR_RS00790